A KEGG organism pathway
Organism: Haliaeetus albicilla (white-tailed eagle) (Eukaryotes > Animals > Birds > Accipitriformes)
The steps and any description are KEGG's general ones. This genome's genes are matched to them by orthology.

Interactions and regulation (reference wiring, genes placed by orthology)
  Key: -> activation, -| inhibition, => induced expression, =| repressed expression, --- binding, -+- dissociation, ..> indirect effect, -/- lost interaction, ... state change.
  MIOS group (MIOS, SEH1L, WDR24, WDR59, SEC13) -| NPRL2/NPRL3/104323532 [DEPDC5]
  NPRL2/NPRL3/104323532 [DEPDC5] -| 104311923 [RRAGA_B]
  104311923 [RRAGA_B] --- RRAGC/RRAGD
  AMP -> PRKAA1/PRKAA2
  PRKAA1/PRKAA2 -> the complex of TSC1/TSC2 + TBC1D7 (phosphorylation)
  PRKAA1/PRKAA2 -| MTOR (phosphorylation)
  the complex of TSC1/TSC2 + TBC1D7 -| RHEB
  RHEB -> MTOR
  MTOR --- MLST8; TELO2; RPTOR; TTI1
  MTOR -> CLIP1; GRB10; LPIN1/LPIN3/LPIN2; RPS6KB1 (phosphorylation)
  MTOR -| ULK1/ULK2; EIF4EBP1 (phosphorylation)
  TELO2 --- TTI1
  EIF4EBP1 -| EIF4E/EIF4E2
  RPS6KB1 -> RPS6 (phosphorylation)
  the complex of STK11 + STRADA/STRADB + CAB39L/CAB39 -> PRKAA1/PRKAA2 (phosphorylation)
  ATP6V1A group (ATP6V1A, ATP6V1B2, ATP6V1C2, ATP6V1C1, ATP6V1D, ATP6V1E1, ATP6V1G3, ATP6V1G1, ATP6V1H) -> LAMTOR2/LAMTOR3
  LAMTOR2/LAMTOR3 -> the complex of 104311923 [RRAGA_B] + RRAGC/RRAGD
  the complex of 104311923 [RRAGA_B] + RRAGC/RRAGD -> MTOR
  FNIP1/FNIP2 --- FLCN
  the complex of FLCN + FNIP1/FNIP2 -> the complex of 104311923 [RRAGA_B] + RRAGC/RRAGD
  SKP2 -| 104311923 [RRAGA_B] (ubiquitination)
  WNT2 group (WNT2, WNT3, WNT3A, WNT4, WNT5B, WNT7B, WNT7A, WNT8B, WNT8A, WNT9A, WNT9B, WNT10A, WNT11, WNT16, 104325003 [WNT11]) -> the complex of FZD5 group (FZD5, FZD2, FZD3, FZD4, FZD6, FZD10) + LRP6
  the complex of FZD5 group + LRP6 -> DVL1/DVL3
  DVL1/DVL3 -| GSK3B
  GSK3B -> the complex of TSC1/TSC2 + TBC1D7 (phosphorylation)
  FZD5 group --- LRP6
  TNFRSF1A -> IKBKB
  IKBKB -| the complex of TSC1/TSC2 + TBC1D7 (phosphorylation)
  DEPTOR/104313604 [DEPTOR] -| MTOR
  PTEN -| Phosphatidylinositol-3,4,5-trisphosphate (phosphorylation)
  Phosphatidylinositol-3,4,5-trisphosphate -> PDPK1
  PDPK1 -> AKT1/AKT3/104323731 [AKT] (phosphorylation)
  AKT1/AKT3/104323731 [AKT] -> CHUK
  AKT1/AKT3/104323731 [AKT] -| the complex of TSC1/TSC2 + TBC1D7 (phosphorylation)
  CHUK -> MTOR (phosphorylation)
  MTOR --- RICTOR
  MTOR -> RHOA; PRKCA; SGK1 (phosphorylation)
  RICTOR --- MAPKAP1; PRR5/PRR5L
  IGF1/INS -> IGF1R/INSR
  IGF1R/INSR -> GRB2
  GRB2 -> SOS2/SOS1
  SOS2/SOS1 -> HRAS/KRAS/NRAS
  HRAS/KRAS/NRAS -> BRAF/RAF1
  BRAF/RAF1 -> MAP2K1/MAP2K2 (phosphorylation)
  MAP2K1/MAP2K2 -> MAPK1 (phosphorylation)
  MAPK1 -> RPS6KA1 group (RPS6KA1, RPS6KA3, RPS6KA6, RPS6KA2) (phosphorylation)
  MAPK1 -| the complex of TSC1/TSC2 + TBC1D7 (phosphorylation)
  RPS6KA1 group -| the complex of TSC1/TSC2 + TBC1D7 (phosphorylation)
  GRB10 -| IGF1R/INSR
  PIK3CA group (PIK3CA, PIK3CD, PIK3CB, PIK3R1, PIK3R3, PIK3R2) -> Phosphatidylinositol-3,4,5-trisphosphate
  PIK3CA group -> MTOR (phosphorylation)

Genes
  SLC7A5 (104320053): large neutral amino acids transporter small subunit 1 [K13780]
  ATP6V1A (104311739): V-type proton ATPase catalytic subunit A [K02145; EC 7.1.2.2]
  ATP6V1B2 (104323473): LOW QUALITY PROTEIN: V-type proton ATPase subunit B, kidney isoform [K02147]
  ATP6V1C2 (104315170): V-type proton ATPase subunit C 2 [K02148]
  ATP6V1C1 (104318727): V-type proton ATPase subunit C 1 [K02148]
  ATP6V1D (104316349): V-type proton ATPase subunit D [K02149]
  ATP6V1E1 (104324443): V-type proton ATPase subunit E 1 isoform X1 [K02150]
  ATP6V1G3 (104323779): LOW QUALITY PROTEIN: V-type proton ATPase subunit G 3 [K02152]
  ATP6V1G1 (104318716): V-type proton ATPase subunit G 1 [K02152]
  ATP6V1H (104311917): V-type proton ATPase subunit H isoform X1 [K02144]
  LAMTOR2 (104313562): ragulator complex protein LAMTOR2 [K20398]
  LAMTOR3 (104318533): ragulator complex protein LAMTOR3 [K04370]
  FLCN (104311593): folliculin [K09594]
  FNIP1 (104318213): folliculin-interacting protein 1 [K20400]
  FNIP2 (104322902): folliculin-interacting protein 2 [K20401]
  104311923: ras-related GTP-binding protein A [K16185]
  RRAGC (104311492): ras-related GTP-binding protein C [K16186]
  RRAGD (104311968): ras-related GTP-binding protein D isoform X1 [K16186]
  CASTOR2 (104321208): GATS-like protein 2 [K23081]
  MIOS (104323208): LOW QUALITY PROTEIN: WD repeat-containing protein mio [K20407]
  SEH1L (104311088): nucleoporin SEH1 [K14299]
  WDR24 (104312909): WD repeat-containing protein 24 [K20408]
  WDR59 (104313487): WD repeat-containing protein 59 isoform X1 [K20409]
  SEC13 (104311685): LOW QUALITY PROTEIN: protein SEC13 homolog [K14004]
  104323532: DEP domain-containing protein 5-like [K20404]
  NPRL2 (104317440): nitrogen permease regulator 2-like protein [K20405]
  NPRL3 (104320781): nitrogen permease regulator 3-like protein [K20406]
  SKP2 (104315675): S-phase kinase-associated protein 2 [K03875]
  RPTOR (104315859): regulatory-associated protein of mTOR [K07204]
  MTOR (104319177): serine/threonine-protein kinase mTOR [K07203; EC 2.7.11.1]
  104313604: DEP domain-containing mTOR-interacting protein-like isoform X1 [K20402]
  DEPTOR (104323327): DEP domain-containing mTOR-interacting protein [K20402]
  MLST8 (104325492): target of rapamycin complex subunit LST8 [K08266]
  TELO2 (104313130): telomere length regulation protein TEL2 homolog isoform X1 [K11137]
  TTI1 (104322131): TELO2-interacting protein 1 homolog [K20403]
  CLIP1 (104314289): CAP-Gly domain-containing linker protein 1 isoform X1 [K10421]
  GRB10 (104317474): growth factor receptor-bound protein 10 [K20064]
  LPIN1 (104315061): phosphatidate phosphatase LPIN1 [K15728; EC 3.1.3.4]
  LPIN3 (104322010): phosphatidate phosphatase LPIN3-like [K15728; EC 3.1.3.4]
  LPIN2 (104311171): phosphatidate phosphatase LPIN2 isoform X1 [K15728; EC 3.1.3.4]
  ULK1 (104324662): LOW QUALITY PROTEIN: serine/threonine-protein kinase ULK1 [K21357; EC 2.7.11.1]
  ULK2 (104322247): serine/threonine-protein kinase ULK2 isoform X1 [K08269; EC 2.7.11.1]
  EIF4EBP1 (104313263): eukaryotic translation initiation factor 4E-binding protein 1 [K07205]
  EIF4E (104311943): eukaryotic translation initiation factor 4E [K03259]
  EIF4E2 (104315866): eukaryotic translation initiation factor 4E type 2 [K03259]
  RPS6KB1 (104320794): ribosomal protein S6 kinase beta-1 [K04688; EC 2.7.11.1]
  RPS6 (104317311): 40S ribosomal protein S6 [K02991]
  STRADA (104312684): STE20-related kinase adapter protein alpha isoform X1 [K08271]
  STRADB (104311643): STE20-related kinase adapter protein beta isoform X1 [K17532]
  STK11 (104315710): serine/threonine-protein kinase STK11 [K07298; EC 2.7.11.1]
  CAB39L (104319970): calcium-binding protein 39-like [K08272]
  CAB39 (104325593): calcium-binding protein 39 [K08272]
  PRKAA1 (104325064): 5'-AMP-activated protein kinase catalytic subunit alpha-1 [K07198; EC 2.7.11.31]
  PRKAA2 (104316671): 5'-AMP-activated protein kinase catalytic subunit alpha-2 [K07198; EC 2.7.11.31]
  TSC1 (104319997): hamartin isoform X1 [K07206]
  TSC2 (104322514): tuberin isoform X1 [K07207]
  TBC1D7 (104319975): TBC1 domain family member 7 [K20396]
  RHEB (104318141): GTP-binding protein Rheb [K07208]
  WNT2 (104311888): protein Wnt-2 [K00182]
  WNT3 (104324522): proto-oncogene Wnt-3 [K00312]
  WNT3A (104314511): protein Wnt-3a [K00312]
  WNT4 (104316584): protein Wnt-4 [K00408]
  WNT5B (104323314): protein Wnt-5b [K00444]
  WNT7B (104325696): protein Wnt-7b [K00572]
  WNT7A (104318186): protein Wnt-7a [K00572]
  WNT8B (104321545): protein Wnt-8b [K00714]
  WNT8A (104324162): LOW QUALITY PROTEIN: protein Wnt-8c-like [K00714]
  WNT9A (104315761): protein Wnt-9a [K01064]
  WNT9B (104316200): protein Wnt-9b [K01064]
  WNT10A (104324672): protein Wnt-10a [K01357]
  104325003: protein Wnt-11b-like [K01384]
  WNT11 (104323595): protein Wnt-11 [K01384]
  WNT16 (104318570): protein Wnt-16 [K01558]
  FZD5 (104313490): frizzled-7-like [K02432]
  FZD2 (104315737): frizzled-2 [K02235]
  FZD3 (104317965): frizzled-3 [K02329]
  FZD4 (104317692): frizzled-4 [K02354]
  FZD6 (104323253): frizzled-6 [K02376]
  FZD10 (104310764): frizzled-10 [K02842]
  LRP6 (104321794): low-density lipoprotein receptor-related protein 6 [K03068]
  DVL1 (104319666): LOW QUALITY PROTEIN: segment polarity protein dishevelled homolog DVL-1 [K02353]
  DVL3 (104323971): segment polarity protein dishevelled homolog DVL-3-like [K02353]
  GSK3B (104319813): glycogen synthase kinase-3 beta [K03083; EC 2.7.11.26]
  TNFRSF1A (104319623): tumor necrosis factor receptor superfamily member 1A-like [K03158]
  IKBKB (104315998): inhibitor of nuclear factor kappa-B kinase subunit beta [K07209; EC 2.7.11.10]
  INS (104319005): insulin [K04526]
  IGF1 (104314428): insulin-like growth factor I [K05459]
  INSR (104322774): insulin receptor [K04527; EC 2.7.10.1]
  IGF1R (104317439): insulin-like growth factor 1 receptor [K05087; EC 2.7.10.1]
  GRB2 (104319328): growth factor receptor-bound protein 2 [K04364]
  SOS2 (104325774): son of sevenless homolog 2 [K03099]
  SOS1 (104316833): son of sevenless homolog 1 [K03099]
  HRAS (104317684): GTPase HRas [K02833]
  KRAS (104323482): GTPase KRas [K07827]
  NRAS (104318405): GTPase NRas [K07828]
  BRAF (104325106): serine/threonine-protein kinase B-raf [K04365; EC 2.7.11.1]
  RAF1 (104321152): RAF proto-oncogene serine/threonine-protein kinase isoform X1 [K04366; EC 2.7.11.1]
  MAP2K1 (104322861): dual specificity mitogen-activated protein kinase kinase 1 [K04368; EC 2.7.12.2]
  MAP2K2 (104318307): dual specificity mitogen-activated protein kinase kinase 2 [K04369; EC 2.7.12.2]
  MAPK1 (104319172): LOW QUALITY PROTEIN: mitogen-activated protein kinase 1-like [K04371; EC 2.7.11.24]
  RPS6KA1 (104313065): ribosomal protein S6 kinase alpha-1 [K04373; EC 2.7.11.1]
  RPS6KA3 (104315310): ribosomal protein S6 kinase alpha-3 [K04373; EC 2.7.11.1]
  RPS6KA6 (104310910): ribosomal protein S6 kinase alpha-6 isoform X1 [K04373; EC 2.7.11.1]
  RPS6KA2 (104322783): ribosomal protein S6 kinase alpha-2 [K04373; EC 2.7.11.1]
  PIK3R1 (104319651): phosphatidylinositol 3-kinase regulatory subunit alpha isoform X1 [K02649]
  PIK3R3 (104315723): phosphatidylinositol 3-kinase regulatory subunit gamma [K02649]
  PIK3R2 (104323052): LOW QUALITY PROTEIN: phosphatidylinositol 3-kinase regulatory subunit beta-like [K02649]
  PIK3CA (104314241): LOW QUALITY PROTEIN: phosphatidylinositol 4,5-bisphosphate 3-kinase catalytic subunit alpha isoform [K00922; EC 2.7.1.153]
  PIK3CD (104316099): phosphatidylinositol 4,5-bisphosphate 3-kinase catalytic subunit delta isoform isoform X1 [K00922; EC 2.7.1.153]
  PIK3CB (104316120): phosphatidylinositol 4,5-bisphosphate 3-kinase catalytic subunit beta isoform [K00922; EC 2.7.1.153]
  PTEN (104311181): phosphatidylinositol 3,4,5-trisphosphate 3-phosphatase and dual-specificity protein phosphatase PTEN [K01110; EC 3.1.3.16, 3.1.3.48, 3.1.3.67]
  PDPK1 (104311864): 3-phosphoinositide-dependent protein kinase 1 isoform X1 [K06276; EC 2.7.11.1]
  AKT1 (104310858): RAC-alpha serine/threonine-protein kinase [K04456; EC 2.7.11.1]
  AKT3 (104317107): RAC-gamma serine/threonine-protein kinase [K04456; EC 2.7.11.1]
  104323731: LOW QUALITY PROTEIN: RAC-beta serine/threonine-protein kinase-like [K04456; EC 2.7.11.1]
  CHUK (104315548): inhibitor of nuclear factor kappa-B kinase subunit alpha isoform X1 [K04467; EC 2.7.11.10]
  MAPKAP1 (104325364): target of rapamycin complex 2 subunit MAPKAP1 [K20410]
  RICTOR (104310651): rapamycin-insensitive companion of mTOR isoform X1 [K08267]
  PRR5 (104315094): proline-rich protein 5 [K20411]
  PRR5L (104311114): proline-rich protein 5-like [K20411]
  RHOA (104317542): transforming protein RhoA [K04513]
  PRKCA (104313281): protein kinase C alpha type [K02677; EC 2.7.11.13]
  SGK1 (104316787): LOW QUALITY PROTEIN: serine/threonine-protein kinase Sgk1 [K13302; EC 2.7.11.1]

Name of this pathway: mTOR signaling pathway - Haliaeetus albicilla (white-tailed eagle)
KEGG pathway hald04150
Class: Environmental Information Processing > Signal transduction

The mammalian (mechanistic) target of rapamycin (mTOR) is a highly conserved serine/threonine protein kinase, which exists in two complexes termed mTOR complex 1 (mTORC1) and 2 (mTORC2). mTORC1 contains mTOR, Raptor, PRAS40, Deptor, mLST8, Tel2 and Tti1. mTORC1 is activated by the presence of growth factors, amino acids, energy status, stress and oxygen levels to regulate several biological processes, including lipid metabolism, autophagy, protein synthesis and ribosome biogenesis. On the other hand, mTORC2, which consists of mTOR, mSin1, Rictor, Protor, Deptor, mLST8, Tel2 and Tti1, responds to growth factors and controls cytoskeletal organization, metabolism and survival.
